Organism: Rhinoptilus africanus. Proteins placed by automatic annotation (unreviewed entries).

Member: gamma-glutamyltransferase (EC 2.3.2.2); glutathione gamma-glutamate hydrolase (EC 3.4.19.13); leukotriene-C4 hydrolase (EC 3.4.19.14). Genes: Ggt5 (RHIAFR_R07946, A0A7L1J523)
  an N-terminal (5-L-glutamyl)-[peptide] + an alpha-amino acid = 5-L-glutamyl amino acid + an N-terminal L-alpha-aminoacyl-[peptide] [RHEA:23904]
  an S-substituted glutathione + H2O = an S-substituted L-cysteinylglycine + L-glutamate [RHEA:59468]
  glutathione + H2O = L-cysteinylglycine + L-glutamate [RHEA:28807]
  leukotriene C4 + H2O = leukotriene D4 + L-glutamate [RHEA:31563]
  S-[(2E,6E,10E)-geranylgeranyl]-L-glutathione + H2O = S-[(2E,6E,10E)-geranylgeranyl]-L-cysteinylglycine + L-glutamate [RHEA:65120]
Member: glutathione gamma-glutamate hydrolase (EC 3.4.19.13); gamma-glutamyltransferase (EC 2.3.2.2). Genes: Ggt1 (RHIAFR_R11855, A0A7L1J7H0)
  glutathione + H2O = L-cysteinylglycine + L-glutamate [RHEA:28807]
  an S-substituted glutathione + H2O = an S-substituted L-cysteinylglycine + L-glutamate [RHEA:59468]
  an N-terminal (5-L-glutamyl)-[peptide] + an alpha-amino acid = 5-L-glutamyl amino acid + an N-terminal L-alpha-aminoacyl-[peptide] [RHEA:23904]

Pathway: glutathione metabolism (sulfur metabolism) in Rhinoptilus africanus.
